Organism: Zea mays
Source: MapMan bin assignment (PLAZA 5.0)

Genes assigned to this bin (4):
LOC100192564 LOC103643367 LOC103653085 Zm00001eb197100

MapMan bin: Lipid metabolism > sphingolipid biosynthesis > sphingoid long-chain base kinase
Identifier: 5.4.8
Parent bin: Lipid metabolism > sphingolipid biosynthesis
